Flagellar assembly - Shewanella psychrotolerans
KEGG pathway spsj02040
Organism: Shewanella psychrotolerans (Prokaryotes > Bacteria > other Gammaproteobacteria > Shewanella)
The steps and any description are KEGG's general ones. This genome's genes are matched to them by orthology.
Only part of this genome's gene assignments is listed here.
Class: Cellular Processes > Cell motility

Genes
* flgA (K0I62_13105): flagellar basal body P-ring formation protein FlgA [K02386]
* flgB (K0I62_13090): flagellar basal body rod protein FlgB [K02387]
* flgC (K0I62_13085): flagellar basal body rod protein FlgC [K02388]
* flgD (K0I62_13080): flagellar hook assembly protein FlgD [K02389]
* flgE (K0I62_13075): flagellar hook protein FlgE [K02390]
* flgF (K0I62_13070): flagellar basal-body rod protein FlgF [K02391]
* flgG (K0I62_13065): flagellar basal-body rod protein FlgG [K02392]
* flgH (K0I62_13060): flagellar basal body L-ring protein FlgH [K02393]
* K0I62_13055: flagellar basal body P-ring protein FlgI [K02394]
* flgJ (K0I62_13050): flagellar assembly peptidoglycan hydrolase FlgJ [K02395]
* flgK (K0I62_13045): flagellar hook-associated protein FlgK [K02396]
* flgL (K0I62_13040): flagellar hook-associated protein FlgL [K02397]
* flgM (K0I62_13110): flagellar biosynthesis anti-sigma factor FlgM [K02398]
* K0I62_13115: flagellar protein FlgN [K02399]
* flhA (K0I62_12915): flagellar biosynthesis protein FlhA [K02400]
* flhB (K0I62_12920): flagellar biosynthesis protein FlhB [K02401]
* K0I62_12900: RNA polymerase sigma factor FliA [K02405]
* K0I62_13030: flagellin FliC [K02406]
* K0I62_13035: flagellin FliC [K02406]
* fliD (K0I62_13020): flagellar filament capping protein FliD [K02407]
* fliE (K0I62_12990): flagellar hook-basal body complex protein FliE [K02408]
* fliF (K0I62_12985): flagellar M-ring protein FliF [K02409]
* fliG (K0I62_12980): flagellar motor switch protein FliG [K02410]
* fliH (K0I62_12975): flagellar assembly protein FliH [K02411]
* fliI (K0I62_12970): flagellar protein export ATPase FliI [K02412; EC 7.4.2.8]
* fliJ (K0I62_12965): flagellar export protein FliJ [K02413]
* K0I62_12960: flagellar hook-length control protein FliK [K02414]
* fliL (K0I62_12955): flagellar basal body-associated protein FliL [K02415]
* fliL (K0I62_18650): flagellar basal body-associated protein FliL [K02415]
* fliM (K0I62_12950): flagellar motor switch protein FliM [K02416]
* fliN (K0I62_12945): flagellar motor switch protein FliN [K02417]
* fliO (K0I62_12940): flagellar biosynthetic protein FliO [K02418]
* fliP (K0I62_12935): flagellar type III secretion system pore protein FliP [K02419]
* K0I62_12930: flagellar biosynthetic protein FliQ [K02420]
* fliR (K0I62_12925): flagellar type III secretion system protein FliR [K02421]
* fliS (K0I62_13010): flagellar export chaperone FliS [K02422]
* pomA (K0I62_13690): flagellar motor protein PomA [K02556]
* K0I62_13685: flagellar motor protein MotB [K02557]
* rpoD (K0I62_15085): RNA polymerase primary sigma factor [K03086]
* K0I62_16820: RNA polymerase factor sigma-54 [K03092]
* K0I62_13120: LPP20 family lipoprotein [K09860]
* K0I62_13005: sigma-54-dependent Fis family transcriptional regulator [K10941]
* K0I62_12995: sigma-54 dependent transcriptional regulator [K10943]
* K0I62_16710: SEL1-like repeat protein [K21217]
* K0I62_12130: OmpA family protein [K21218]
